Organism: Dimocarpus longan. Proteins placed by automatic annotation (unreviewed entries).

Sub-pathway: trans-cinnamate from L-phenylalanine
Step 1 of 1: phenylalanine ammonia-lyase (EC 4.3.1.24); phenylalanine/tyrosine ammonia-lyase (EC 4.3.1.25). Genes: A0A891LX26
  L-phenylalanine = (E)-cinnamate + NH4(+) [RHEA:21384]

Pathway: trans-cinnamate biosynthesis (phenylpropanoid metabolism) in Dimocarpus longan.
